Lipid metabolism > fatty acid biosynthesis > endoplasmic reticulum-localized fatty acid elongase (FAE) system
Setaria viridis, MapMan bin assignment (PLAZA 5.0)

Identifier: 5.1.6
Parent bin: Lipid metabolism > fatty acid biosynthesis
Child terms with annotated genes: Lipid metabolism > fatty acid biosynthesis > endoplasmic reticulum-localized fatty acid elongase (FAE) system > fatty acid elongation complex (42); Lipid metabolism > fatty acid biosynthesis > endoplasmic reticulum-localized fatty acid elongase (FAE) system > very long chain fatty acid elongation (2)

Lipid metabolism > fatty acid biosynthesis > endoplasmic reticulum-localized fatty acid elongase (FAE) system > fatty acid elongation complex (42):
LOC117860383, LOC117857367, LOC117864066, LOC117855581, LOC117838445, LOC117843198, LOC117836761, LOC117849652, LOC117833490, LOC117851940, LOC117851865, LOC117851943, LOC117836980, LOC117839137, LOC117833476, LOC117865046, LOC117842052, LOC117851895, Sevir.4G117301, LOC117851538, LOC117855378, LOC117841525, LOC117842916, LOC117839347, Sevir.5G101500,
LOC117855247, LOC117847078, LOC117842258, LOC117851471, LOC117865097, LOC117836150, LOC117863000, LOC117862752, LOC117835978, LOC117848679, LOC117839167, LOC117855552, LOC117847933, LOC117839554, LOC117851272, LOC117864484, LOC117851447

Lipid metabolism > fatty acid biosynthesis > endoplasmic reticulum-localized fatty acid elongase (FAE) system > very long chain fatty acid elongation (2):
LOC117859834 LOC117863681
